Organism: Actinomadura harenae. Proteins placed by automatic annotation (unreviewed entries).

Sub-pathway: phenylpyruvate from prephenate
Step 1 of 1: prephenate dehydratase (EC 4.2.1.51). Genes: pheA (EBO15_21630, A0A3M2LWJ6)
  prephenate + H(+) = 3-phenylpyruvate + CO2 + H2O [RHEA:21648]

Pathway: L-phenylalanine biosynthesis (amino-acid biosynthesis) in Actinomadura harenae.
